GMP biosynthesis in Candidatus Entotheonella gemina

Class: Purine metabolism. Proteins placed by automatic annotation (unreviewed entries).

Other members. Genes: ETSY2_18080 (W4M801)
